Organism: Trifolium pratense
Source: RedcloverCyc enzyme list, placed on PMN pathways by enzyme name (computationally predicted pathway/genome database)

Reaction steps:
1. L-serine + acetyl-CoA => O-acetyl-L-serine + coenzyme A (EC 2.3.1.30)
   enzyme: serine acetyltransferase, encoded by TP57577_TGAC_V2_GENE27357, TP57577_TGAC_V2_GENE25139, TP57577_TGAC_V2_GENE1097, TP57577_TGAC_V2_GENE8597
2. O-acetyl-L-serine + hydrogen sulfide => L-cysteine + acetate + H+ (EC 2.5.1.47)
   enzyme: O-acetylserine sulfhydrylase, encoded by TP57577_TGAC_V2_GENE11143, TP57577_TGAC_V2_GENE11151, TP57577_TGAC_V2_GENE11153, TP57577_TGAC_V2_GENE11157, TP57577_TGAC_V2_GENE31595, TP57577_TGAC_V2_GENE38055, TP57577_TGAC_V2_GENE27462, TP57577_TGAC_V2_GENE23507, TP57577_TGAC_V2_GENE7845, TP57577_TGAC_V2_GENE8616, TP57577_TGAC_V2_GENE5546, TP57577_TGAC_V2_GENE23552

Genes (16): TP57577_TGAC_V2_GENE27357, TP57577_TGAC_V2_GENE25139, TP57577_TGAC_V2_GENE1097, TP57577_TGAC_V2_GENE8597, TP57577_TGAC_V2_GENE11143, TP57577_TGAC_V2_GENE11151, TP57577_TGAC_V2_GENE11153, TP57577_TGAC_V2_GENE11157, TP57577_TGAC_V2_GENE31595, TP57577_TGAC_V2_GENE38055, TP57577_TGAC_V2_GENE27462, TP57577_TGAC_V2_GENE23507, TP57577_TGAC_V2_GENE7845, TP57577_TGAC_V2_GENE8616, TP57577_TGAC_V2_GENE5546, TP57577_TGAC_V2_GENE23552

This is the pathway L-cysteine biosynthesis I

Identifier: CYSTSYN-PWY
Pathway class: L-cysteine Biosynthesis
Linked pathways: L-cysteine -> L-methionine biosynthesis I; L-serine -> L-serine biosynthesis I
Evidence in the reference record: experimental

Summary (from the reference record of this pathway):
Cysteine biosynthesis represents the final step of sulfate assimilatory reduction and the sole entry point of reduced sulfur into an organic form in plants. Serine provides the amino acid backbone for cysteine synthesis which proceeds via the acetyl-activated intermediate O-acetylserine. Cysteine is not only a protein constituent, but a substrate for methionine biosynthesis, and a precursor for the synthesis of essential molecules such as glutathione, thiamine, biotin and coenzyme A. Both enzymes and the whole pathway occur in plastids, cytosol, and mitochondria. There are possible cross-talk and compensation of cysteine biosynthesis among the three subcellular locations[PMID 17293560]. Regulation mechanisms (reviewed in[PMID 16386330]): SAT activity limits the rate of cysteine formation. The cytosolic SAT isoforms are feedback inhibited by cysteine. In addition, SAT activity is regulated via the cysteine synthase complex (CSC) which consists of a dimmer of homotrimer SAT and a homodimer OAS-TL. By forming the complex, SAT becomes active whereas OAS-TL becomes inactive. When sulfide is in limited supply and OAS accumulates, it triggers the dissociation of the CSC complex. Thus SAT becomes inactive and consequently the consumption of serine and acetyl-CoA stops. The Arabidopsis genome contains five SAT genes and nine OAS-TL genes. SAT1, 3 and 5 are the predominantly expressed isoforms. The high Km of SAT2 and 4 suggests these two isoforms not likely important for cysteine biosynthesis in vivo[PMID 15579666]. OAS-TL A1, B and C are the three most expressed OAS-TL genes and the activities of the three isoforms have been characterized[PMID 10940562].
